Tetrahydrofolate biosynthesis in Jeotgalicoccus halotolerans

Class: Cofactor biosynthesis. Proteins placed by automatic annotation (unreviewed entries).

Sub-pathway: 2-amino-4-hydroxy-6-hydroxymethyl-7,8-dihydropteridine diphosphate from 7,8-dihydroneopterin triphosphate
Step 3 of 4: dihydroneopterin aldolase (EC 4.1.2.25); 7,8-dihydroneopterin epimerase (EC 5.1.99.8). Genes: DFR63_0142 (A0A3E0B2Z7)
  7,8-dihydroneopterin = 6-hydroxymethyl-7,8-dihydropterin + glycolaldehyde [RHEA:10540]
  7,8-dihydroneopterin = 7,8-dihydromonapterin [RHEA:45328]
Step 4 of 4: 2-amino-4-hydroxy-6-hydroxymethyldihydropteridine diphosphokinase (EC 2.7.6.3). Genes: DFR63_0143 (A0A3E0B301)
  6-hydroxymethyl-7,8-dihydropterin + ATP = (7,8-dihydropterin-6-yl)methyl diphosphate + AMP + H(+) [RHEA:11412]

Sub-pathway: 7,8-dihydrofolate from 2-amino-4-hydroxy-6-hydroxymethyl-7,8-dihydropteridine diphosphate and 4-aminobenzoate
Step 1 of 2: dihydropteroate synthase (EC 2.5.1.15). Genes: DFR63_0141 (A0A3E0B308)
  (7,8-dihydropterin-6-yl)methyl diphosphate + 4-aminobenzoate = 7,8-dihydropteroate + diphosphate [RHEA:19949]

Sub-pathway: 5,6,7,8-tetrahydrofolate from 7,8-dihydrofolate
Step 1 of 1: dihydrofolate reductase (EC 1.5.1.3). Genes: DFR63_1214 (A0A3E0AYS0), DFR63_0622 (A0A3E0B349)
  (6S)-5,6,7,8-tetrahydrofolate + NADP(+) = 7,8-dihydrofolate + NADPH + H(+) [RHEA:15009]
